Organism: Mus musculus (translated from human by orthology)

Regulation collected from pathway and interaction resources:
Esrra (Steroid hormone receptor ERR1) inhibits [this gene product] [BioGRID, HINT, HPRD, HuRI, IntAct, Lit-BM-17, Wang; PMID 15337744, 12181319, 12522104, 18063693, 18441008, 19462000, 34055231, 32296183]
Sirt1 (NAD-dependent protein deacetylase sirtuin-1) activates [this gene product] [ACSN, BioGRID, HPRD, KEGG, SIGNOR; PMID 15744310, 19553684, 20640476, 24003218]
Fbxw7 inhibits [this gene product] [HPRD, SIGNOR, SPIKE; PMID 18198341, 26971449, 18541364]
Gsk3b (Glycogen synthase kinase-3 beta) inhibits [this gene product] [HPRD, NetworKIN, SIGNOR; PMID 18198341, 17570479, 25118933]
Kat2a (Histone acetyltransferase KAT2A) acts on [this gene product] [ACSN, Sparser; PMID 16753578, 25566433]
Mapk14 (Mitogen-activated protein kinase 14) activates [this gene product] [BEL-Large-Corpus, HPRD, HPRD-phos, KEGG, NCI-PID, NetworKIN, PhosphoNetworks, PhosphoPoint, PhosphoSite, Reactome, SIGNOR, Wang, iPTMnet, phosphoELM; PMID 11741533, 17570479]
Prkag2 (5'-AMP-activated protein kinase subunit gamma-2) activates [this gene product] [KEGG, SIGNOR; PMID 17609368, 20640476]
Rnf34 (E3 ubiquitin-protein ligase RNF34) inhibits [this gene product] [SIGNOR; PMID 26971449, 36696363]
Akt1 (RAC-alpha serine/threonine-protein kinase) inhibits [this gene product] [InnateDB, SIGNOR, iPTMnet; PMID 17554339]
Clk2 inhibits [this gene product] [SIGNOR; PMID 20074525]
Foxl2 (Forkhead box protein L2) activates [this gene product] [SPIKE; PMID 17360647]
Mapk11 (Mitogen-activated protein kinase 11) activates [this gene product] [NCI-PID, Reactome, Wang; PMID 11741533]
Ndn (Necdin) activates [this gene product] [SIGNOR; PMID 26971449]
Prkaa1 (5'-AMP-activated protein kinase catalytic subunit alpha-1) activates [this gene product] [SIGNOR, iPTMnet; PMID 17609368]
Prkdc (DNA-dependent protein kinase catalytic subunit) inhibits [this gene product] [SIGNOR; PMID 36696363]
Signalling regulators without a cited paper, each activates [this gene product]: Atf2, Mef2a, Mef2c, Mef2d, Mlst8, Mtor, Rptor, Yy1 [Wang]
Creb1 (Cyclic AMP-responsive element-binding protein 1) induces transcription of [this gene product] [ExTRI, GEREDB, NTNU.Curated, SIGNOR; PMID 11557984, 15653680, 17018277, 17451429, 19583954, 20359506, 21156859, 22980225]
Foxo1 (Forkhead box protein O1) induces transcription of [this gene product] [ExTRI, GEREDB, NTNU.Curated, TFactS, DoRothEA confidence D; PMID 12606503, 17390079, 17451429, 18162510, 18802029, 21156859]
Cebpb (CCAAT/enhancer-binding protein beta) induces transcription of [this gene product] [ExTRI, NTNU.Curated; PMID 18467525, 19491401, 23564453, 24353183]
Atf2 (Cyclic AMP-dependent transcription factor ATF-2) represses transcription of [this gene product] [ExTRI, GEREDB, KEGG; PMID 15767263, 19491401, 23443926]
Esrra (Steroid hormone receptor ERR1) induces transcription of [this gene product] [ExTRI, NTNU.Curated; PMID 16213225, 21625432, 23668787]
Foxo3 (Forkhead box protein O3) induces transcription of [this gene product] [ExTRI, GEREDB, NTNU.Curated, TFactS, DoRothEA confidence D; PMID 17390079, 19324885, 20547753]
Mef2a (Myocyte-specific enhancer factor 2A) induces transcription of [this gene product] [ExTRI, GEREDB, NTNU.Curated, TRRUST, DoRothEA confidence D; PMID 12578979, 18222924, 20359506]
Mef2c induces transcription of [this gene product] [ExTRI, GEREDB, Pavlidis2021; PMID 12181572, 18946175, 19553684]
Ppard (Peroxisome proliferator-activated receptor delta) induces transcription of [this gene product] [ExTRI, GEREDB, NTNU.Curated; PMID 17084713, 17275789, 18509063]
Sirt1 (NAD-dependent protein deacetylase sirtuin-1) induces transcription of [this gene product] [GOA, Pavlidis2021, SIGNOR; PMID 19553684, 21633182, 23142079]
Gata4 (Transcription factor GATA-4) induces transcription of [this gene product] [ExTRI, GEREDB, NTNU.Curated; PMID 18974883, 24204964]
Hnf4a (Hepatocyte nuclear factor 4-alpha) represses transcription of [this gene product] [ExTRI, NTNU.Curated, PAZAR, DoRothEA confidence D; PMID 15331348, 24069029]
Jun (Transcription factor Jun) represses transcription of [this gene product] [ExTRI, NTNU.Curated; PMID 16729332, 20143420]
Mitf (Microphthalmia-associated transcription factor) induces transcription of [this gene product] [ExTRI, PAZAR, ReMap, TRRUST, DoRothEA confidence A; PMID 23416000, 23477830]
Myod1 (Myoblast determination protein 1) induces transcription of [this gene product] [ExTRI, GEREDB, Pavlidis2021; PMID 16527841, 19553684]
Nr0b2 (Nuclear receptor subfamily 0 group B member 2) represses transcription of [this gene product] [ExTRI, NTNU.Curated; PMID 16213225, 18385139]
Ppara (Peroxisome proliferator-activated receptor alpha) induces transcription of [this gene product] [ExTRI, NTNU.Curated; PMID 17275789, 22033933]
Tp53 (Cellular tumor antigen p53) induces transcription of [this gene product] [ExTRI, NTNU.Curated, TRRUST, DoRothEA confidence D; PMID 19139068, 22861165]
Atf4 (Cyclic AMP-dependent transcription factor ATF-4) represses transcription of [this gene product] [ExTRI, KEGG, NTNU.Curated, ReMap, DoRothEA confidence B; PMID 22980225]
Atf5 (Cyclic AMP-dependent transcription factor ATF-5) induces transcription of [this gene product] [ExTRI, NTNU.Curated; PMID 19376136]
Bhlhe40 (Class E basic helix-loop-helix protein 40) represses transcription of [this gene product] [ExTRI, NTNU.Curated; PMID 19522704]
Cebpg (CCAAT/enhancer-binding protein gamma) induces transcription of [this gene product] [ExTRI, NTNU.Curated; PMID 19376136]
Crtc1 (CREB-regulated transcription coactivator 1) induces transcription of [this gene product] [TRRUST; PMID 10893434]
E2f4 (Transcription factor E2F4) represses transcription of [this gene product] [ExTRI, NTNU.Curated; PMID 20713602]
Esrrg (Estrogen-related receptor gamma) induces transcription of [this gene product] [ExTRI, NTNU.Curated; PMID 16213225]
Foxa3 (Hepatocyte nuclear factor 3-gamma) represses transcription of [this gene product] [Pavlidis2021; PMID 25225406]
Foxo4 (Forkhead box protein O4) induces transcription of [this gene product] [HOCOMOCO, TFactS, DoRothEA confidence A; PMID 17390079]
Foxo6 (Forkhead box protein O6) represses transcription of [this gene product] [ExTRI, NTNU.Curated; PMID 23639108]
Irf7 (Interferon regulatory factor 7) induces transcription of [this gene product] [ExTRI, NTNU.Curated; PMID 21966468]
Kat2a (Histone acetyltransferase KAT2A) represses transcription of [this gene product] [GOA; PMID 23142079]
Mef2d induces transcription of [this gene product] [Pavlidis2021; PMID 19553684]
Nr1h4 (Bile acid receptor) induces transcription of [this gene product] [ExTRI, NTNU.Curated; PMID 21493670]
Nr1i2 (Nuclear receptor subfamily 1 group I member 2) represses transcription of [this gene product] [ExTRI, NTNU.Curated; PMID 15331348]
[this gene product] ([this gene product]) induces transcription of [this gene product] [SIGNOR; PMID 17609368]
Prdm16 (Histone-lysine N-methyltransferase PRDM16) induces transcription of [this gene product] [ExTRI, NTNU.Curated; PMID 22033933]
Sfpq (Splicing factor, proline- and glutamine-rich) represses transcription of [this gene product] [ExTRI, NTNU.Curated; PMID 18689799]
Srebf1 (Sterol regulatory element-binding protein 1) induces transcription of [this gene product] [ExTRI, GEREDB, NTNU.Curated; PMID 19962449]
Srf (Serum response factor) induces transcription of [this gene product] [ExTRI, NTNU.Curated; PMID 15310743]
Thra (Thyroid hormone receptor alpha) induces transcription of [this gene product] [ExTRI, NTNU.Curated; PMID 18336995]
Twist1 (Twist-related protein 1) represses transcription of [this gene product] [ExTRI, NTNU.Curated; PMID 19345188]
Usf1 (Upstream stimulatory factor 1) induces transcription of [this gene product] [ExTRI, NTNU.Curated; PMID 18974883]
Usf2 (Upstream stimulatory factor 2) represses transcription of [this gene product] [ExTRI, NTNU.Curated; PMID 19233164]
Transcription factors without a cited paper, each regulates transcription of [this gene product]: Ar [JASPAR, RegNetwork, TRED, DoRothEA confidence C]; Foxl2 [TFe, DoRothEA confidence A]
Phosphorylation at Thr177 by Prkaa2 [PhosphoSite]
Phosphorylation at Thr180 by Prkag2 [SIGNOR; PMID 17609368, 20640476]; Prkag1 [SIGNOR; PMID 17609368, 20640476]; Prkag3 [SIGNOR; PMID 17609368, 20640476]; Prkaa1 [SIGNOR; PMID 17609368, 20640476]; Prkab1 [SIGNOR; PMID 17609368, 20640476]; Prkab2 [SIGNOR; PMID 17609368, 20640476]; Prkaa2 [SIGNOR; PMID 17609368, 20640476]
Phosphorylation at Ser194 by Prkaca [PhosphoSite]
Phosphorylation at Ser241 by Prkaca [PhosphoSite]
Phosphorylation at Thr256 by Prkaca [PhosphoSite]
Phosphorylation at Thr262 by Mapk14 [SIGNOR; PMID 11741533]
Phosphorylation at Ser265 by Mapk14 [BEL-Large-Corpus, HPRD, KEA, NCI-PID, PhosphoNetworks, PhosphoSite, Reactome, SIGNOR, phosphoELM; PMID 11741533, 17570479]
Phosphorylation at Thr265 by Mapk14 [BEL-Large-Corpus, HPRD, KEA, NCI-PID, PhosphoNetworks, PhosphoSite, Reactome, SIGNOR, phosphoELM; PMID 11741533, 17570479]
Phosphorylation at Ser267 by Mapk14 [BEL-Large-Corpus, HPRD, KEA, NCI-PID, PhosphoNetworks, PhosphoSite, Reactome, SIGNOR, phosphoELM; PMID 11741533, 17570479]
Phosphorylation at Thr298 by Mapk14 [BEL-Large-Corpus, HPRD, KEA, NCI-PID, PhosphoNetworks, PhosphoSite, Reactome, SIGNOR, phosphoELM; PMID 11741533, 17570479]
Phosphorylation at Ser538 by Prkaa2 [PhosphoSite]
Phosphorylation at Ser540 by Prkag2 [SIGNOR; PMID 17609368, 20640476]; Prkag1 [SIGNOR; PMID 17609368, 20640476]; Prkag3 [SIGNOR; PMID 17609368, 20640476]; Prkaa1 [SIGNOR; PMID 17609368, 20640476]; Prkab1 [SIGNOR; PMID 17609368, 20640476]; Prkab2 [SIGNOR; PMID 17609368, 20640476]; Prkaa2 [SIGNOR; PMID 17609368, 20640476]
Phosphorylation at Ser568 by Rps6kb1 [PhosphoSite]
Phosphorylation at Ser570 by Akt1 [PhosphoSite, SIGNOR; PMID 17554339]; Akt2 [PhosphoSite, SIGNOR; PMID 17554339]
Phosphorylation at Ser572 by Rps6kb1 [PhosphoSite]
Binding partners, no direction known: Crtc2 [KEGG]; Esrrg [BioGRID, DOMINO, HINT, HPRD, HuRI, IntAct, Lit-BM-17, SPIKE; PMID 15821111, 19171140, 18063693, 19914244, 12181319, 12470660]; Hnf4a [BioGRID, HINT, HPRD, IntAct, Lit-BM-17; PMID 20926756, 22009745, 22155889, 15322103, 15331348, 18552123, 19846556, 15744310, 15826954, 17636037]; Nr1h4 [HINT, HPRD; PMID 14729567, 29204945]; Nr1i2 [HINT, HPRD, Lit-BM-17; PMID 15322103, 15331348, 16455805, 15604093]; Nr3c1 [BioGRID, HINT, HPRD; PMID 10713165, 36747092]; Nr5a2 [BioGRID, HINT; PMID 20133449, 28363985]; Nrf1 [HPRD, KEGG; PMID 10412986, 11943463]; Rela [InnateDB, Lit-BM-17; PMID 20211864, 17785586, 23174781]; Rxra [HINT, HPRD, Lit-BM-17; PMID 11714715, 12522104]; Src [Cui2007, Wang]

Target: Ppargc1a
Identifier: O70343
Protein name: Peroxisome proliferator-activated receptor gamma coactivator 1-alpha